# Propanoate metabolism - Alternaria dauci
KEGG pathway adac00640
Organism: Alternaria dauci (Eukaryotes > Fungi > Ascomycetes > Dothideomycetes)
The steps and any description are KEGG's general ones. This genome's genes are matched to them by orthology.
Class: Metabolism > Carbohydrate metabolism

## Malonate semialdehyde pathway, propanoyl-CoA => acetyl-CoA (module M00013, complete in this genome)
1. Propanoyl-CoA <=> Propenoyl-CoA. Propanoyl-CoA + Oxygen <=> Propenoyl-CoA + Hydrogen peroxide (R12356, EC 1.3.3.6). Catalysed by acyl-CoA oxidase: ACET3X_001546 (96081868), ACET3X_003722 (96084044), ACET3X_004128 (96084450).
2. Propenoyl-CoA <=> 3-Hydroxypropionyl-CoA. 3-Hydroxypropionyl-CoA <=> Propenoyl-CoA + H2O (R03045, EC 4.2.1.17, 4.2.1.-). Catalysed by enoyl-CoA hydratase: ACET3X_000060 (96080382); multifunctional beta-oxidation protein: ACET3X_001202 (96081524).
3. 3-Hydroxypropionyl-CoA => 3-Hydroxypropanoate. 3-Hydroxypropanoate + CoA <=> 3-Hydroxypropionyl-CoA + H2O (R03158, EC 3.1.2.4). Catalysed by 3-hydroxyisobutyryl-CoA hydrolase: ACET3X_004545 (96084867).
4. 3-Hydroxypropanoate <=> 3-Oxopropanoate. 3-Hydroxypropanoate + NAD+ <=> 3-Oxopropanoate + NADH + H+ (R01608, EC 1.1.1.59). Catalysed by 3-hydroxyisobutyrate/3-hydroxypropionate dehydrogenase: ACET3X_002648 (96082970), ACET3X_009139 (96089461), ACET3X_009144 (96089466).
5. 3-Oxopropanoate => Acetyl-CoA. 3-Oxopropanoate + CoA + NAD+ <=> Acetyl-CoA + CO2 + NADH + H+ (R00705, EC 1.2.1.18, 1.2.1.27). Catalysed by malonate-semialdehyde dehydrogenase (acetylating) / methylmalonate-semialdehyde dehydrogenase: ACET3X_006660 (96086982). Alternatively: 3-Oxopropanoate + CoA + NADP+ <=> Acetyl-CoA + CO2 + NADPH + H+ (R00706, EC 1.2.1.18). Catalysed by malonate-semialdehyde dehydrogenase (acetylating) / methylmalonate-semialdehyde dehydrogenase: ACET3X_006660.

## Further reactions
2-Methylcitrate => (Z)-But-2-ene-1,2,3-tricarboxylate. 2-Methylcitrate <=> (Z)-But-2-ene-1,2,3-tricarboxylate + H2O (R04424, EC 4.2.1.79). Catalysed by 2-methylcitrate dehydratase: ACET3X_009327 (96089649).
(2S,3R)-3-Hydroxybutane-1,2,3-tricarboxylate <=> Succinate. (2S,3R)-3-Hydroxybutane-1,2,3-tricarboxylate <=> Pyruvate + Succinate (R00409, EC 4.1.3.30). Catalysed by isocitrate/methylisocitrate lyase: ACET3X_003433 (96083755), ACET3X_009106 (96089428), ACET3X_009381 (96089703).
Propanoyl-CoA <=> Propionyladenylate. Propionyladenylate + CoA <=> AMP + Propanoyl-CoA (R00926, EC 6.2.1.1, 6.2.1.17). Catalysed by acetyl-CoA synthetase: ACET3X_009052 (96089374); propionyl-CoA synthetase: ACET3X_007292 (96087614).
Propionyladenylate <=> Propanoate. ATP + Propanoate <=> Diphosphate + Propionyladenylate (R01354, EC 6.2.1.1, 6.2.1.17). Catalysed by acetyl-CoA synthetase: ACET3X_009052; propionyl-CoA synthetase: ACET3X_007292.
Thiamin diphosphate + 2-Oxobutanoate => 2-(alpha-Hydroxypropyl)thiamine diphosphate. 2-Oxobutanoate + Thiamin diphosphate <=> 2-(alpha-Hydroxypropyl)thiamine diphosphate + CO2 (R10996, EC 1.2.4.4). Catalysed by 2-oxoisovalerate dehydrogenase E1 component subunit alpha: ACET3X_001837 (96082159); 2-oxoisovalerate dehydrogenase E1 component subunit beta: ACET3X_001679 (96082001).
2-(alpha-Hydroxypropyl)thiamine diphosphate + Enzyme N6-(lipoyl)lysine <=> Enzyme N6-(S-propyldihydrolipoyl)lysine + Thiamin diphosphate (R10997, EC 1.2.4.4). Catalysed by 2-oxoisovalerate dehydrogenase E1 component subunit alpha: ACET3X_001837; 2-oxoisovalerate dehydrogenase E1 component subunit beta: ACET3X_001679.
Enzyme N6-(S-propyldihydrolipoyl)lysine => Enzyme N6-(dihydrolipoyl)lysine + Propanoyl-CoA. Propanoyl-CoA + Enzyme N6-(dihydrolipoyl)lysine <=> CoA + Enzyme N6-(S-propyldihydrolipoyl)lysine (R10998, EC 2.3.1.168). Catalysed by 2-oxoisovalerate dehydrogenase E2 component (dihydrolipoyl transacylase): ACET3X_009842 (96090164).
Propanoate <=> Propanoyl phosphate. ATP + Propanoate <=> ADP + Propanoyl phosphate (R01353, EC 2.7.2.1). Catalysed by acetate kinase: ACET3X_005193 (96085515).
beta-Alanine <=> 3-Oxopropanoate. beta-Alanine + 2-Oxoglutarate <=> 3-Oxopropanoate + L-Glutamate (R00908, EC 2.6.1.19). Catalysed by 4-aminobutyrate aminotransferase: ACET3X_001009 (96081331); 4-aminobutyrate aminotransferase / (S)-3-amino-2-methylpropionate transaminase: ACET3X_005716 (96086038).
Acetyl-CoA => Malonyl-CoA. ATP + Acetyl-CoA + HCO3- <=> ADP + Orthophosphate + Malonyl-CoA (R00742, EC 6.4.1.2). Catalysed by acetyl-CoA carboxylase / biotin carboxylase 1: ACET3X_007550 (96087872).
(S)-Methylmalonate semialdehyde => Propanoyl-CoA. (S)-Methylmalonate semialdehyde + CoA + NAD+ <=> Propanoyl-CoA + CO2 + NADH + H+ (R00935, EC 1.2.1.27). Catalysed by malonate-semialdehyde dehydrogenase (acetylating) / methylmalonate-semialdehyde dehydrogenase: ACET3X_006660.
Succinate <=> Succinyl-CoA. GTP + Succinate + CoA <=> GDP + Orthophosphate + Succinyl-CoA (R00432, EC 6.2.1.4). Catalysed by succinyl-CoA synthetase alpha subunit: ACET3X_002769 (96083091), ACET3X_008242 (96088564); succinyl-CoA synthetase beta subunit: ACET3X_000035 (96080357).
2-Hydroxybutanoic acid <=> 2-Oxobutanoate. 2-Hydroxybutanoic acid + NAD+ <=> 2-Oxobutanoate + NADH + H+ (R01000, EC 1.1.1.27). Catalysed by L-lactate dehydrogenase: ACET3X_008099 (96088421).

## Modules complete in this genome
Malonate semialdehyde pathway, propanoyl-CoA => acetyl-CoA (M00013)
